CTP biosynthesis via de novo pathway in Niallia circulans

Class: Pyrimidine metabolism. Proteins placed by automatic annotation (unreviewed entries).

Sub-pathway: UDP from UMP (UMPK route)
Step 1 of 1: UMP kinase (EC 2.7.4.22). Genes: pyrH (ABW02_00880, A0A0J1IRJ3)
  UMP + ATP = UDP + ADP [RHEA:24400]

Sub-pathway: CTP from UDP
Step 2 of 2: CTP synthase (glutamine hydrolyzing) (EC 6.3.4.2). Genes: pyrG (ABW02_04600, A0A0J1IN87)
  UTP + L-glutamine + ATP + H2O = CTP + L-glutamate + ADP + phosphate + 2 H(+) [RHEA:26426]
  UTP + NH4(+) + ATP = CTP + ADP + phosphate + 2 H(+) [RHEA:16597]
  L-glutamine + H2O = L-glutamate + NH4(+) [RHEA:15889]
